Chloroalkane and chloroalkene degradation - Listeria innocua (serotype 6a)
KEGG pathway lin00625
Organism: Listeria innocua (serotype 6a) (Prokaryotes > Bacteria > Bacilli > Listeria)
Genes are placed on KEGG's reference pathway by orthology. The organism may not use every step.
Class: Metabolism > Xenobiotics biodegradation and metabolism

## Reactions
* trans-3-Chloro-2-propene-1-ol => trans-3-Chloroallyl aldehyde. trans-3-Chloro-2-propene-1-ol + NAD+ <=> trans-3-Chloroallyl aldehyde + NADH + H+ (R05233, EC 1.1.1.1). Catalysed by acetaldehyde dehydrogenase / alcohol dehydrogenase: lin1675.
* cis-3-Chloro-2-propene-1-ol => cis-3-Chloroallyl aldehyde. cis-3-Chloro-2-propene-1-ol + NAD+ <=> cis-3-Chloroallyl aldehyde + NADH + H+ (R05234, EC 1.1.1.1). Catalysed by acetaldehyde dehydrogenase / alcohol dehydrogenase: lin1675.
